# Efferocytosis - Trypanosoma cruzi
KEGG pathway tcr04148
Organism: Trypanosoma cruzi (Eukaryotes > Protists > Euglenozoa > Kinetoplasts)
Projected from a reference pathway through KEGG orthologs, so not all of it need apply to this organism.
Class: Cellular Processes > Transport and catabolism

Interactions and regulation (reference wiring, genes placed by orthology):
  503999.100 [DRS2]/509591.60 [DRS2] binds 507011.180 [TMEM30].
  503999.100 [DRS2]/509591.60 [DRS2] changes state to Phosphatidylserine.
  511075.60 [MAP2K1] phosphorylates 506943.10 [ERK] group (506943.10 [ERK], 509065.20 [ERK], 510123.20 [ERK], 511299.70 [ERK], 511491.80 [ERK], 511837.70 [ERK]).
  506943.10 [ERK] group indirectly induces expression of 509777.70 [ATP2A].
  506419.40 [VPS11] group (506419.40 [VPS11], 510597.30 [VPS11], 511269.60 [VPS16], 511445.30 [VPS18], 508479.290 [VPS33A], 507997.60 [VPS39], 507923.30 [VPS41]) binds 508461.270 [RAB7A].

Genes:
  506943.10: mitogen-activated protein kinase 5 [K04371; EC 2.7.11.24]
  509065.20: mitogen-activated protein kinase 5 [K04371; EC 2.7.11.24]
  510123.20: mitogen activated protein kinase [K04371; EC 2.7.11.24]
  511299.70: mitogen-activated protein kinase [K04371; EC 2.7.11.24]
  511491.80: mitogen-activated protein kinase [K04371; EC 2.7.11.24]
  511837.70: mitogen activated protein kinase [K04371; EC 2.7.11.24]
  511075.60: protein kinase [K04368; EC 2.7.12.2]
  509777.70: calcium-translocating P-type ATPase [K05853; EC 7.2.2.10]
  503999.100: phospholipid-transporting ATPase 1-like protein [K14802; EC 7.6.2.1]
  509591.60: phospholipid-transporting ATPase 1-like protein [K14802; EC 7.6.2.1]
  507011.180: hypothetical protein [K26935]
  509011.40: calreticulin [K08057]
  510685.10: calreticulin [K08057]
  508269.50: hypothetical protein [K20178]
  506419.40: hypothetical protein [K20179]
  510597.30: hypothetical protein [K20179]
  511269.60: vacuolar protein sorting complex subunit [K20180]
  511445.30: hypothetical protein [K20181]
  508479.290: vacuolar sorting protein [K20182]
  507997.60: hypothetical protein [K20183]
  507923.30: vacuolar assembly protein vps41 [K20184]
  508461.270: rab7 GTP binding protein [K07897; EC 3.6.5.2]
  507211.10: choline/carnitine O-acyltransferase [K08765; EC 2.3.1.21]
  506999.90: reiske iron-sulfur protein precursor [K00411; EC 7.1.1.8]
  510759.120: reiske iron-sulfur protein precursor [K00411; EC 7.1.1.8]
